Vitamins and Cofactor Biosynthesis in Deinococcus pimensis DSM 21231
Subsystem of EMBL GEMs Deinococcus pimensis DSM 21231, a genome-scale metabolic model of Deinococcus pimensis DSM 21231. It holds 10 reactions and 10 genes.
The model file names no subsystems; reactions are grouped by the subsystem or pathway that their identifiers have in BiGG, VMH, KEGG or MetaCyc, so a group may be only a fragment of its pathway.

1. Acyl Carrier Protein Synthase (ACPS), EC 3.6.1.-
   CoA + H2O => 2 H+ + Pantetheine 4'-phosphate + Adenosine 3',5'-bisphosphate  (cytosol)
   Genes: WP_084474271.1

2. Futalosine synthase (FUTS)
   Chorismate + H+ + IMP + Phosphoenolpyruvate => CO2 + 2 Phosphate + Pyruvate + Futalosine  (cytosol)
   Genes: WP_045234388.1

3. Futalosine hydrolase (FUTH), EC 3.2.2.26
   H2O + Futalosine => Hypoxanthine + De-hypoxanthine futalosine  (cytosol)
   Genes: WP_027482703.1

4. Dehypoxanthinylfutalosine cyclase (DHXFUTC)
   2 S-Adenosyl-L-methionine + 2 Flavodoxin reduced + De-hypoxanthine futalosine => 2 5'-Deoxyadenosine + 2 Flavodoxin semi oxidized + 2 L-Methionine + Cyclic de-hypoxanthine futalosine  (cytosol)
   Genes: WP_027480578.1 or WP_027482255.1

5. 1,4-dihydroxy-6-naphthoate synthase (DHNAS)
   Cyclic de-hypoxanthine futalosine => 1,4-Dihydroxy-2-naphthoate + D-Glyceraldehyde  (cytosol)
   Genes: WP_027482791.1

6. 5,10-methylenetetrahydrofolate reductase (FADH2) (MTHFR), EC 1.7.99.5
   FADH2 + H+ + 5,10-Methylenetetrahydrofolate => 5-Methyltetrahydrofolate + FAD  (cytosol)
   Genes: WP_027481781.1

7. Phosphopantothenate-cysteine ligase (PPNCL), EC 6.3.2.5
   D-4'-Phosphopantothenate + CTP + L-Cysteine => N-((R)-4-Phosphopantothenoyl)-L-cysteine + CDP + H+ + Phosphate  (cytosol)
   Genes: WP_027483787.1

8. Oxygen Independent coproporphyrinogen-III oxidase (CPPPGOAN2)
   2 S-Adenosyl-L-methionine + Coproporphyrinogen III + 2 NADPH + 2 Ferredoxin (oxidized form 4:2) => 2 CO2 + 2 5'-Deoxyadenosine + 2 H+ + 2 L-Methionine + 2 NADP+ + Protoporphyrinogen IX + 2 Ferredoxin (reduced form 4:2)  (cytosol)
   Genes: WP_084474510.1

9. 2C-methyl-D-erythritol 2,4 cyclodiphosphate dehydratase (MECDPDH4)
   2-C-methyl-D-erythritol 2,4-cyclodiphosphate + H+ + Ferredoxin (reduced form 4:2) => 1-hydroxy-2-methyl-2-(E)-butenyl 4-diphosphate + H2O + Ferredoxin (oxidized form 4:2)  (cytosol)
   Genes: WP_027480814.1

10. Protoporphyrinogen oxidase (anaerobic, FAD) (PPPGO4)
   3 FAD + Protoporphyrinogen IX => 3 FADH2 + Protoporphyrin  (cytosol)